GDP-alpha-D-mannose biosynthesis in Vombatus ursinus

Class: Nucleotide-sugar biosynthesis. Proteins placed by automatic annotation (unreviewed entries).

Sub-pathway: alpha-D-mannose 1-phosphate from D-fructose 6-phosphate
Step 1 of 2: mannose-6-phosphate isomerase (EC 5.3.1.8). Genes: MPI (A0A4X2KVC7)
  D-mannose 6-phosphate = D-fructose 6-phosphate [RHEA:12356]
Step 2 of 2: phosphomannomutase (EC 5.4.2.8). Genes: PMM1 (A0A4X2JVM6), ENSVURG00010007534.1 (A0A4X2KCW5), PMM2 (A0A4X2KL17)
  alpha-D-mannose 1-phosphate = D-mannose 6-phosphate [RHEA:11140]

Sub-pathway: GDP-alpha-D-mannose from alpha-D-mannose 1-phosphate (GTP route)
Step 1 of 1: mannose-1-phosphate guanylyltransferase (EC 2.7.7.13). Genes: GMPPB (A0A4X2LF82)
  alpha-D-mannose 1-phosphate + GTP + H(+) = GDP-alpha-D-mannose + diphosphate [RHEA:15229]
